Organism: Flavobacterium sandaracinum. Proteins placed by automatic annotation (unreviewed entries).

Member: 6-carboxytetrahydropterin synthase (EC 4.1.2.50). Genes: E0F91_14530 (A0A4R5CPV3), E0F91_13020 (A0A4R5CQ85)
  7,8-dihydroneopterin 3'-triphosphate + H2O = 6-carboxy-5,6,7,8-tetrahydropterin + triphosphate + acetaldehyde + 2 H(+) [RHEA:27966]
Member: 7-carboxy-7-deazaguanine synthase (EC 4.3.99.3). Genes: queE (E0F91_10220, A0A4R5D068)
  6-carboxy-5,6,7,8-tetrahydropterin + H(+) = 7-carboxy-7-carbaguanine + NH4(+) [RHEA:27974]

Pathway: 7-cyano-7-deazaguanine biosynthesis (purine metabolism) in Flavobacterium sandaracinum.
